Organism: Leucothrix pacifica. Proteins placed by automatic annotation (unreviewed entries).

Sub-pathway: dUMP from dCTP (dUTP route)
Step 1 of 2: dCTP deaminase (EC 3.5.4.13). Genes: dcd (DKW60_08100, A0A317CIY2)
  dCTP + H2O + H(+) = dUTP + NH4(+) [RHEA:22680]
Step 2 of 2: dUTP diphosphatase (EC 3.6.1.23). Genes: dut (DKW60_10020, A0A317CH60)
  dUTP + H2O = dUMP + diphosphate + H(+) [RHEA:10248]

Pathway: dUMP biosynthesis (pyrimidine metabolism) in Leucothrix pacifica.
